UDP-alpha-D-xylose biosynthesis in Sphingomonas turrisvirgatae

Class: Nucleotide-sugar biosynthesis. Proteins placed by automatic annotation (unreviewed entries).

Other members. Genes: BFL28_05460 (A0A1E3LS08)
